EMBL GEMs Streptomyces wuyuanensis CGMCC 4 7042, a genome-scale metabolic model of Streptomyces wuyuanensis CGMCC 4 7042: subsystems with one or two reactions
The model file names no subsystems; reactions are grouped by the subsystem or pathway that their identifiers have in BiGG, VMH, KEGG or MetaCyc, so a group may be only a fragment of its pathway.

1 2 Propanediol Catabolism
1. R Propane 1 2 diol dehydratase (12PPDRDH)
   (R)-Propane-1,2-diol -> H2O + Propanal  (cytosol)
2. Methylmalonate-semialdehyde dehydrogenase (propanol) (MMSAD2), EC 1.2.1.87
   CoA + NAD+ + Propanal <-> H+ + NADH + Propanoyl-CoA  (cytosol)
   Genes: BLT82_RS12810 [WP_093654061_1]

Glycolysis
1. Dehydrogluconokinase (2DHGLCK), EC 2.7.1.13
   ATP + 2 H+ + 2-Dehydro-D-gluconate -> ADP + 6-Phospho-2-dehydro-D-gluconate  (cytosol)
   Genes: WP_093652672.1
2. Phosphogluconate 2 dehydrogenase (PGLCNDH), EC 1.1.1.43
   NADPH + 6-Phospho-2-dehydro-D-gluconate <-> 6-Phospho-D-gluconate + 2 H+ + NADP+  (cytosol)
   Genes: BLT82_RS18195 [WP_093656062_1]

Benzoate degradation
1. 3-oxoadipyl-CoA thiolase (3OXCOAT), EC 2.3.1.174
   CoA + 3-Oxoadipyl-CoA -> Acetyl-CoA + Succinyl-CoA  (cytosol)
   Genes: BLT82_RS11165 [WP_093653759_1] or BLT82_RS27225 [WP_093659469_1]

Urea cycle and metabolism of amino groups
1. 4-Aminobutyraldehyde:NAD+ oxidoreductase (4ABUTD), EC 1.2.1.3
   4-Aminobutanal + H2O + NADP+ -> 4-Aminobutanoate + 2 H+ + NADPH  (cytosol)
   Genes: exaC [WP_093659170_1]

Aminosugars metabolism
1. Phosphoacetylglucosamine mutase (ACGAMPM), EC 5.4.2.3
   N-Acetyl-D-glucosamine 6-phosphate <-> N-Acetyl-D-glucosamine 1-phosphate  (cytosol)
   Genes: glmM [WP_093656346_1]

Pyruvate Met
1. Acylphosphatase (2) (ACYP_2), EC 3.6.1.7
   Acetyl phosphate + H2O -> Acetate + H+ + Phosphate  (cytosol)
   Genes: WP_093660587.1

Nucleotides
1. Adenylate kinase (d form) (ADKd)
   DAMP + DATP <-> 2 DADP  (cytosol)
   Genes: BLT82_RS19030 [WP_093656372_1]
2. Sulfate adenylyltransferase (SADT), EC 2.7.7.4
   ATP + H+ + Sulfate -> Adenosine 5'-phosphosulfate + Diphosphate  (cytosol)
   Genes: BLT82_RS01630 [WP_093651943_1] and cysD [WP_093651944_1]

Purine synthesis
1. Adenosine kinase (ADNK3)
   Adenosine + GTP -> AMP + GDP + H+  (cytosol)
   Genes: BLT82_RS28895 [WP_093660107_1]
2. Adenosine kinase (ADNK4)
   Adenosine + DGTP -> AMP + DGDP + H+  (cytosol)
   Genes: BLT82_RS28895 [WP_093660107_1]

Transport of unknown mechanism
1. Acetamide transport, extracellular (ADtr)
   Acetamide [extracellular space] <-> Acetamide [cytosol]

Coenzymes and prosthetic groups
1. 4 amino 5 hydroxymethyl 2 methylpyrimidine synthetase (AHMMPS_1)
   5-amino-1-(5-phospho-D-ribosyl)imidazole + H2O -> 4-Amino-5-hydroxymethyl-2-methylpyrimidine + Glycolaldehyde + 0.5 O2 + Phosphate  (cytosol)
   Genes: thiC [WP_093655542_1]
2. Biotin synthase (BTS_1), EC 2.8.1.6
   Dethiobiotin + 2 Sulfur -> Biotin + H+ + Hydrogen sulfide  (cytosol)
   Genes: bioB [WP_093654451_1]

IMP Biosynthesis
1. Phosphoribosylaminoimidazole carboxylase (AIRCr), EC 4.1.1.21
   5-amino-1-(5-phospho-D-ribosyl)imidazole + CO2 <-> 5-amino-1-(5-phospho-D-ribosyl)imidazole-4-carboxylate + H+  (cytosol)
   Genes: (BLT82_RS17240 [WP_093655739_1] and WP_093655794.1) or (purE [WP_093655792_1] and WP_093655794.1)

Purine metabolism
1. Allantoin transport in via proton symport (ALLTNt2r)
   Allantoin [extracellular space] + H+ [extracellular space] <-> Allantoin [cytosol] + H+ [cytosol]
   Genes: BLT82_RS03060 [WP_093652182_1]
2. Nucleoside diphosphate kinase  ATPIDP (NDPK9), EC 2.7.4.6
   ATP + IDP -> ADP + ITP  (cytosol)
   Genes: ndk [WP_093653983_1]

Ubiquinone Biosynthesis
1. S-adenosylmethione:2-demthylmenaquinone methyltransferase (menaquinone 8) (AMMQT8)
   2-Demethylmenaquinone 8 + S-Adenosyl-L-methionine + H+ -> S-Adenosyl-L-homocysteine + Menaquinol 8  (cytosol)
   Genes: BLT82_RS33065 [WP_093661619_1]

ATP-driven transport
1. L-arginine transport via ABC system (ARGabc), EC 3.6.3.21
   ATP [cytosol] + H2O [cytosol] + L-Arginine [extracellular space] -> ADP [cytosol] + L-Arginine [cytosol] + H+ [cytosol] + Phosphate [cytosol]
   Genes: BLT82_RS05170 [WP_093652591_1] and WP_093653000.1 and ehuC [WP_093654220_1]

Urea cycle/amino group metabolism
1. Arginase (ARGN), EC 3.5.3.1
   L-Arginine + H2O -> Ornithine + Urea  (cytosol)
   Genes: BLT82_RS01370 [WP_093651899_1]

Alternate Carbon and Nitrogen source, Amines and Polyamines Metabolism
1. Betaine-aldehyde dehydrogenase (BETALDHy), EC 1.2.1.8
   Betaine aldehyde + H2O + NADP+ -> Glycine betaine + 2 H+ + NADPH  (cytosol)
   Genes: WP_093657784.1 or BLT82_RS27610 [WP_093659639_1]
2. CHOLINE-SULFATASE-RXN (CHOLSH), EC 3.1.6.6
   H2O + Choline sulfate -> Choline + H+ + Sulfate  (cytosol)
   Genes: BLT82_RS28615 [WP_093659980_1]

Butanoate metabolism
1. R R  butanediol dehydrogenase (BTDD_RR), EC 1.1.1.4
   NAD+ + R R 2 3 Butanediol <-> H+ + NADH + R Acetoin  (cytosol)
   Genes: BLT82_RS26240 [WP_093659098_1]
2. HCO3 equilibration reaction (HCO3E), EC 4.2.1.1
   CO2 + H2O <-> H+ + Bicarbonate  (cytosol)
   Genes: BLT82_RS02015 [WP_093652011_1] or BLT82_RS06455 [WP_093652862_1] or BLT82_RS06450 [WP_093653005_1] or BLT82_RS08700 [WP_093653280_1] (can also be spontaneous)

Folate biosynthesis
1. Dihydroneopterin aldolase (DHNPA_1)
   Dihydroneopterin -> Glycolaldehyde + 2 Amino 4 hydroxy 6 hydroxymethyl 7 8 dihydropteridine  (cytosol)
   Genes: folB [WP_093660893_1]

UTP/CTP de novo Synthesis
1. DHORD3, EC 1.3.3.1
   (S)-Dihydroorotate + Menaquinone 6 <-> Orotate + Menaquinol 6  (cytosol)
   Genes: BLT82_RS24020 [WP_093658270_1]

Riboflavin metabolism
1. GTP cyclohydrolase II (GTPCII)
   GTP + 3 H2O -> Formate + 2 H+ + Diphosphate + 2 5 Diamino 6 hydroxy 4 5 phosphoribosylamino pyrimidine  (cytosol)
   Genes: WP_093653783.1 or BLT82_RS23835 [WP_093658198_1]
2. Diaminohydroxyphosphoribosylaminopyrimidine deaminase (DHPPDA)
   H+ + H2O + 2 5 Diamino 6 hydroxy 4 5 phosphoribosylamino pyrimidine -> 5-Amino-6-(5'-phosphoribosylamino)uracil + Ammonium  (cytosol)
   Genes: ribD [WP_093658204_1]

Methane metabolism
1. Formate dehydrogenase (FDH), EC 1.2.1.2
   Formate + NAD+ -> CO2 + NADH  (cytosol)
   Genes: BLT82_RS08125 [WP_093653179_1] and fdhD [WP_093659690_1]

Wood Ljungadhl Pathway
1. Formate Dehydrogenase(Ferredoxin dependent) (FDH7)
   CO2 + H+ + Ferredoxin (reduced form 4:2) -> Formate + Ferredoxin (oxidized form 4:2)  (cytosol)
   Genes: BLT82_RS21625 [WP_093657328_1]

Iron uptake and metabolism
1. Flavodoxin reductase (NADPH) (FLDR2)
   2 Flavodoxin semi oxidized + NADPH -> 2 Flavodoxin reduced + H+ + NADP+  (cytosol)

Respiratory chain
1. FRDO, EC 1.18.1.2
   NADP+ + Reduced ferredoxin <-> H+ + NADPH + Oxidized ferredoxin  (cytosol)
   Genes: BLT82_RS33245 [WP_093661689_1] and BLT82_RS33250 [WP_093661691_1]

One carbon pool by folate
1. Glycine cleavage complex (GCCb), EC 2.1.2.10
   5,6,7,8-Tetrahydrofolate + S Aminomethyldihydrolipoylprotein -> 5,10-Methylenetetrahydrofolate + Ammonium + Dihydrolipolprotein  (cytosol)
   Genes: gcvT [WP_093653450_1] or (gcvH [WP_093653449_1] and gcvT [WP_093653450_1])

Membrane Metabolism
1. GGLUCT2
   5 L Glutamyl L alanine -> L-Alanine + 5-Oxoproline  (cytosol)

Putative Transporters
1. D-glucarate transport via proton symport, reversible (GLCRt2r)
   D-Glucarate [extracellular space] + H+ [extracellular space] <-> D-Glucarate [cytosol] + H+ [cytosol]
   Genes: BLT82_RS10835 [WP_093653700_1]

Glucan Metabolism
1. Glucan hydrolysis by beta-1,4- and beta-1,3 glucosidase (GLS)
   3 H2O + Beta-1,3/1,4-glucan (Barley, n=4, Glc beta1->3,4 Glc) -> 4 D-Glucose  (cytosol)
   Genes: WP_093652218.1 or BLT82_RS23375 [WP_093658003_1]
2. Glucan hydrolysis by beta-1,4- and beta-1,3 glucosidase (GLS2)
   5 H2O + Beta-1,3/1,4-glucan (Barley, n=6, Glc beta1->3,4 Glc) -> 6 D-Glucose  (cytosol)
   Genes: WP_093652218.1 or BLT82_RS23375 [WP_093658003_1]

Calvin cycle/Pentose phosphate pathway
1. Glyoxalase I; Ni-dependent (GLYOX_1), EC 4.4.1.5
   (R)-S-Lactoylglutathione <-> Reduced glutathione + Methylglyoxal  (cytosol)

Glutathione metabolism
1. Glutathione peridoxase (GTHPi), EC 1.11.1.9
   2 Reduced glutathione + Hydrogen peroxide -> Oxidized glutathione + 2 H2O  (cytosol)
   Genes: BLT82_RS13945 [WP_093654498_1]
2. 5-Oxoproline amidohydrolase (ATP-hydrolysing) (ir) (OPAH), EC 3.5.2.9
   ATP + 2 H2O + 5-Oxoproline -> ADP + L-Glutamate + H+ + Phosphate  (cytosol)
   Genes: BLT82_RS23685 [WP_093658150_1]

Terpenoid backbone biosynthesis
1. Hydroxymethylglutaryl-CoA lyase (HMGL), EC 4.1.3.4
   Hydroxymethylglutaryl CoA -> Acetoacetate + Acetyl-CoA  (cytosol)
   Genes: BLT82_RS13035 [WP_093654139_1]

Fatty acid elongation
1. B-ketoacyl synthetase (palmitate, n-C16:0) (KAS8), EC 2.3.1.85
   Acetyl-CoA + 20 H+ + 7 Malonyl-CoA + 14 NADPH -> 7 CO2 + 8 CoA + 6 H2O + Hexadecanoate (n-C16:0) + 14 NADP+  (cytosol)
   Genes: fabF [WP_093651808_1] and BLT82_RS01725 [WP_093651960_1]

Channel-type facilitator
1. Potassium transport out via proton antiport (Kt3r)
   Potassium [cytosol] + H+ [extracellular space] -> H+ [cytosol] + Potassium [extracellular space]
   Genes: BLT82_RS11020 [WP_093653733_1]
2. Nitrite transport, extracellular (NARK)
   Nitrite [cytosol] -> Nitrite [extracellular space]
   Genes: BLT82_RS29690 [WP_093660395_1]

Anaplerotic Pathway
1. Lactate dehydrogenase (LACD)
   Menaquinol 8 + 2 Pyruvate + Dihydrolipoyl carrier protein LarG <-> 2 D-Lactate + Menaquinone 8 + Lipoyl carrier protein LarG  (cytosol)

Laminarine Metabolism
1. Laminaribiase (LMN2)
   H2O + Laminaribiose -> 2 D-Glucose  (cytosol)
   Genes: WP_093652218.1
2. Laminarinase (extracellular) (LMNe)
   14 H2O + Laminarin (n=30 repeat units, beta -1,3 glc) -> 15 Laminaribiose  (extracellular space)
   Genes: BLT82_RS23375 [WP_093658003_1]

Inositol phosphate metabolism
1. Myo Inositol 1 phosphate synthase (MI1PS), EC 5.5.1.4
   D-Glucose 6-phosphate -> 1D-myo-Inositol 1-phosphate  (cytosol)
   Genes: BLT82_RS12955 [WP_093654108_1] or BLT82_RS16915 [WP_093655591_1]

Inositol Metabolism
1. Methylmalonate-semialdehyde dehydrogenase (malonic semialdehyde) (MMSAD3), EC 1.2.1.27
   CoA + Malonate semialdehyde + NAD+ -> Acetyl-CoA + CO2 + NADH  (cytosol)
   Genes: BLT82_RS12810 [WP_093654061_1]

Sugar Metabolism
1. MOTS
   Maltoheptaose -> Maltooligosyltrehalose  (cytosol)
   Genes: treY [WP_093651924_1]
2. MOTH
   H2O + Maltooligosyltrehalose -> Maltopentaose + Trehalose  (cytosol)
   Genes: treZ [WP_093651913_1]

Energy Metabolism
1. NADH dehydrogenase (NADHDH)
   3 H+ [cytosol] + NADH [cytosol] + Ubiquinone [cytosol] -> NAD+ [cytosol] + 2 H+ [extracellular space] + Ubiquinol [cytosol]
   Genes: BLT82_RS12155 [WP_093653946_1]
2. Succinate dehydrogenase cytochrome b (SUCD3)
   FADH2 + Ubiquinone -> FAD + Ubiquinol  (cytosol)
   Genes: BLT82_RS06175 [WP_093652815_1]

NAD Metabolism
1. Nicotinate-mononucleotide adenylyltransferase (NADS2), EC 6.3.5.1
   ATP + Deamino-NAD+ + L-Glutamine + H2O -> AMP + L-Glutamate + H+ + NAD+ + Diphosphate  (cytosol)
   Genes: nadE [WP_093656469_1] or WP_093660349.1

Nicotinate and nicotinamide metabolism
1. NAPRTase (NAPRT), EC 2.4.2.11
   H+ + Nicotinate + 5-Phospho-alpha-D-ribose 1-diphosphate -> Nicotinate D-ribonucleotide + Diphosphate  (cytosol)
   Genes: BLT82_RS24965 [WP_093658695_1]

Other
1. Ammomnium proton dissociation (NH3c)
   H+ + Ammonia <-> Ammonium  (cytosol)
   Genes: none (spontaneous)

Biomass and maintenance functions
1. Nucleoside-triphosphatase (ATP) (NTP1), EC 3.6.4.9
   ATP + H2O -> ADP + H+ + Phosphate  (cytosol)
   Genes: WP_093651967.1 or rsgA [WP_093652550_1] or dnaK [WP_093653807_1] or arc [WP_093657195_1]
2. ATP maintenance requirement (ATPM), EC 3.6.1.15, 3.6.1.3, 3.6.1.5
   ATP + H2O -> ADP + H+ + Phosphate  (cytosol)
   Genes: none (spontaneous)

Nitrite metabolism
1. NTRARz
   Nitrate + Reduced thioredoxin -> H2O + Nitrite + Oxidized thioredoxin  (cytosol)
   Genes: BLT82_RS04175 [WP_093652428_1]

Gluconeogenesis
1. Pyruvate dehydrogenase (lipoamide) (PDHa), EC 1.2.4.1
   H+ + Pyruvate + Lipoamide -> CO2 + S-Acetyldihydrolipoamide  (cytosol)
   Genes: BLT82_RS10815 [WP_093653697_1] and pdhA [WP_093653907_1]
2. Pyruvate dehydrogenase (dihydrolipoamide) reversible (PDHbr), EC 2.3.1.12
   CoA + S-Acetyldihydrolipoamide <-> Acetyl-CoA + Dihydrolipoamide  (cytosol)
   Genes: BLT82_RS10735 [WP_093653682_1]

Respiration
1. Polyphosphate kinase (PPK2r)
   ATP + Diphosphate -> ADP + Inorganic triphosphate  (cytosol)
   Genes: BLT82_RS06045 [WP_093652791_1] or BLT82_RS31950 [WP_093661195_1]
2. Polyphosphate kinase (PPKr)
   ATP + Phosphate -> ADP + Diphosphate  (cytosol)
   Genes: BLT82_RS06045 [WP_093652791_1]

CoA Biosynthesis
1. 4'-Phosphopantothenate:L-cysteine ligase (PPNCL3), EC 6.3.2.5
   D-4'-Phosphopantothenate + ATP + L-Cysteine -> N-((R)-4-Phosphopantothenoyl)-L-cysteine + AMP + H+ + Diphosphate  (cytosol)
   Genes: coaBC [WP_093658260_1]

Vitamin B6 metabolism
1. Pyridoxine oxidase (PYDXNO), EC 1.4.3.5
   O2 + Pyridoxine -> Hydrogen peroxide + Pyridoxal  (cytosol)
   Genes: pdxH [WP_093657772_1]

Pyridoxine Metabolism
1. Pyridoxal oxidase (PYDXO), EC 1.4.3.5
   2 Hydrogen peroxide + Pyridoxamine -> 2 H2O + Ammonium + 0.5 O2 + Pyridoxal  (cytosol)
   Genes: pdxH [WP_093657772_1]

Alternate Carbon source
1. Raffinose hydrolase (RAFHpp), EC 3.2.1.26
   H2O + Raffinose -> D-Fructose + Melibiose  (periplasm)

Secondary transporters
1. D sorbitol transport in via proton symport (SBTt2)
   H+ [extracellular space] + D-Sorbitol [extracellular space] -> H+ [cytosol] + D-Sorbitol [cytosol]

Cofactor Metabolism
1. SHCHF2
   Fe2+ + Sirohydrochlorin 2 -> 2 H+ + Siroheme  (cytosol)
   Genes: cobA [WP_093657000_1]

Alanine, aspartate and glutamate metabolism
1. Serine-pyruvate aminotransferase (SPTc), EC 2.6.1.51
   Pyruvate + L-Serine <-> L-Alanine + Hydroxypyruvate  (cytosol)
   Genes: BLT82_RS07595 [WP_093653088_1]

Oxidoreduction of electron transfer metabolites
1. Succinyl-coA reductase (NADPH) (SSCOARy), EC 1.2.1.76
   H+ + NADPH + Succinyl-CoA <-> CoA + NADP+ + Succinic semialdehyde  (cytosol)
   Genes: BLT82_RS10445 [WP_093653606_1]

Cofactor and Prosthetic Group Metabolism
1. Hydrogen peroxide reductase (thioredoxin) (THIORDXi), EC 1.11.1.16
   Hydrogen peroxide + Reduced thioredoxin -> 2 H2O + Oxidized thioredoxin  (cytosol)
   Genes: BLT82_RS13945 [WP_093654498_1] or (WP_093652982.1 and bcp [WP_093660515_1]) or (BLT82_RS09210 [WP_093653399_1] and bcp [WP_093660515_1]) or (trxA [WP_093655607_1] and bcp [WP_093660515_1]) or (bcp [WP_093660515_1] and trxA [WP_093661280_1])

Tryptophan metabolism
1. Tryptophan transaminase (TRPTA), EC 2.6.1.27
   2-Oxoglutarate + L-Tryptophan <-> L-Glutamate + Indolepyruvate  (cytosol)
   Genes: WP_093653662.1 or BLT82_RS20890 [WP_093657066_1] or BLT82_RS23725 [WP_093658162_1] or BLT82_RS27875 [WP_093659726_1] or BLT82_RS28835 [WP_093660060_1]

Aminosugar metabolism
1. UDP-N-acetyl-D-glucosamine 2-epimerase (Hydrolysis) (UAG2EMA), EC 5.1.3.7
   H2O + UDP-N-acetyl-D-glucosamine -> N-Acetyl-D-mannosamine + H+ + UDP  (cytosol)
   Genes: wecB [WP_093653965_1]

UREA CYCLE
1. Urease (UREA), EC 3.5.1.5
   2 H+ + H2O + Urea -> CO2 + 2 Ammonium  (cytosol)
   Genes: BLT82_RS09785 [WP_093653496_1] and BLT82_RS13875 [WP_093654469_1] and BLT82_RS13870 [WP_093654757_1]

Transport, ABC system
1. Urea transport via ABC system (periplasm) (UREAabcpp)
   ATP [cytosol] + H2O [cytosol] + Urea [periplasm] -> ADP [cytosol] + H+ [cytosol] + Phosphate [cytosol] + Urea [cytosol]
   Genes: urtA [WP_093660606_1] and urtB [WP_093660608_1] and urtC [WP_093660610_1] and urtD [WP_093660612_1] and urtE [WP_093660614_1]

Aromatic Compounds Degradation, Toluene Pathway
1. Toluene monooxygenase  pWW0 (XMO), EC 1.14.13, 1.14.13.
   H+ + NADH + O2 + Toluene -> H2O + NAD+ + Benzyl alcohol  (cytosol)

Xylan Metabolism
1. Exo-xylosidase (XYLOS2)
   2 H2O + Xylotriose <-> 3 D-Xylose  (cytosol)
   Genes: WP_093652218.1
2. Exo-xylosidase (XYLOS3)
   H2O + Xylobiose <-> 2 D-Xylose  (cytosol)
   Genes: WP_093652218.1